A KEGG organism pathway
Organism: Latilactobacillus graminis (Prokaryotes > Bacteria > Bacilli > Latilactobacillus)
Genes are placed on KEGG's reference pathway by orthology. The organism may not use every step.

## Genes
LG542_04560: SH3 domain-containing protein [K01448; EC 3.5.1.28]
LG542_00380: PDZ domain-containing protein [K04771; EC 3.4.21.107]
mprF (LG542_01555): bifunctional lysylphosphatidylglycerol flippase/synthetase MprF [K14205; EC 2.3.2.3]

The pathway described above: Cationic antimicrobial peptide (CAMP) resistance - Latilactobacillus graminis
KEGG pathway lgm01503
Class: Human Diseases > Drug resistance: antimicrobial

Cationic antimicrobial peptides (CAMPs) play an important role in host defense against microbial infection and are key components of the innate immune response. These are found among all classes of life ranging from prokaryotes to humans. In addition to the natural peptides, thousands of synthetic variants have been produced. CAMPs weaken the integrity of the bacterial inner and outer membranes and subsequently kill bacterial cells. On the other hand, bacteria have developed a number of mechanisms against CAMPs. These resistance mechanisms include decreased affinity to CAMPs by substitution of anionic cell surface constituents with cationic molecules; biosynthesis and crosslinking of cell envelope components; external trapping mechanisms that bind or neutralize the CAMPs by direct secretion of proteins, or the release of CAMPs binding molecules from the host cell surface; membrane efflux pumps; and production of peptidases.
